Protein biosynthesis > ribosome biogenesis > large ribosomal subunit (LSU) > LSU proteome > component RPL36a
Schrenkiella parvula, MapMan bin assignment (PLAZA 5.0)

Identifier: 17.1.2.1.38
Parent bin: Protein biosynthesis > ribosome biogenesis > large ribosomal subunit (LSU) > LSU proteome

Genes assigned to this bin (2):
- Sp3g21060
- Sp7g12350
